A KEGG organism pathway
Organism: Brevibacterium koreense (Prokaryotes > Bacteria > Actinomycetota > Brevibacterium)
Derived from the reference map by orthology, which does not show that the pathway is active here.

## Genes
arc (AAFP32_08355): (GenBank) proteasome ATPase [K13527]
prcA (AAFP32_08330): (GenBank) proteasome subunit alpha [K03432; EC 3.4.25.1]
prcB (AAFP32_08335): (GenBank) proteasome subunit beta [K03433; EC 3.4.25.1]

This pathway is Proteasome - Brevibacterium koreense.
KEGG pathway bkr03050
Class: Genetic Information Processing > Folding, sorting and degradation

The proteasome is a protein-destroying apparatus involved in many essential cellular functions, such as regulation of cell cycle, cell differentiation, signal transduction pathways, antigen processing for appropriate immune responses, stress signaling, inflammatory responses, and apoptosis. It is capable of degrading a variety of cellular proteins in a rapid and timely fashion and most substrate proteins are modified by ubiquitin before their degradation by the proteasome. The proteasome is a large protein complex consisting of a proteolytic core called the 20S particle and ancillary factors that regulate its activity in various ways. The most common form is the 26S proteasome containing one 20S core particle and two 19S regulatory particles that enable the proteasome to degrade ubiquitinated proteins by an ATP-dependent mechanism. Another form is the immunoproteasome containing two 11S regulatory particles, PA28 alpha and PA28 beta, which are induced by interferon gamma under the conditions of intensified immune response. Other regulatory particles include PA28 gamma and PA200. Although PA28 gamma also belongs to a family of activators of the 20S proteasome, it is localized within the nucleus and forms a homoheptamer. PA28 gamma has been implicated in the regulation of cell cycle progression and apoptosis. PA200 has been identified as a large nuclear protein that stimulates proteasomal hydrolysis of peptides.
